A KEGG organism pathway
Organism: Halorubrum salinarum (Prokaryotes > Archaea > Methanobacteriota > Halorubrum)
Derived from the reference map by orthology, which does not show that the pathway is active here.

Genes:
* secY (HPS36_08390): preprotein translocase subunit SecY [K03076]
* HPS36_09970: preprotein translocase subunit SecD [K03072]
* HPS36_09975: protein translocase subunit SecF [K03074]
* ffh (HPS36_03590): signal recognition particle protein [K03106; EC 3.6.5.4]
* ffs (HPS36_02390): signal recognition particle sRNA [K01983]
* ftsY (HPS36_13975): signal recognition particle-docking protein FtsY [K03110]
* HPS36_02230: protein translocase SEC61 complex subunit gamma [K07342]
* HPS36_02460: signal recognition particle protein Srp19 [K03105]
* HPS36_02745: TRC40/GET3/ArsA family transport-energizing ATPase [K01551; EC 7.3.2.7, 7.3.-.-]
* HPS36_06950: TRC40/GET3/ArsA family transport-energizing ATPase [K01551; EC 7.3.2.7, 7.3.-.-]
* tatA (HPS36_13780): twin-arginine translocase TatA/TatE family subunit [K03116]
* HPS36_07285: twin-arginine translocase subunit TatC [K03118]
* HPS36_07290: twin-arginine translocase subunit TatC [K03118]
* HPS36_03730: signal peptidase I [K13280; EC 3.4.21.89]
* HPS36_06315: signal peptidase I [K13280; EC 3.4.21.89]
* HPS36_06775: S26 family signal peptidase [K13280; EC 3.4.21.89]
* HPS36_14075: S26 family signal peptidase [K13280; EC 3.4.21.89]

Name of this pathway: Protein export - Halorubrum salinarum
KEGG pathway hsai03060
Class: Genetic Information Processing > Folding, sorting and degradation
